# Nucleotide excision repair - Shigella dysenteriae 1617 (serotype 1)
KEGG pathway sdz03420
Organism: Shigella dysenteriae 1617 (serotype 1) (Prokaryotes > Bacteria > Enterobacteria > Shigella)
Projected from a reference pathway through KEGG orthologs, so not all of it need apply to this organism.
Class: Genetic Information Processing > Replication and repair

[Genes]
- Asd1617_02738: Transcription-repair coupling factor [K03723; EC 5.6.2.4]
- Asd1617_05934: Excinuclease ABC subunit A [K03701]
- Asd1617_01039: Excinuclease ABC subunit B [K03702]
- Asd1617_01426: Excinuclease ABC subunit C [K03703]
- Asd1617_05156: DNA helicase II [K03657; EC 5.6.2.4]
- Asd1617_05103: DNA polymerase I [K02335; EC 2.7.7.7]
- Asd1617_03511: NAD-dependent DNA ligase [K01972; EC 6.5.1.2]
- Asd1617_05333: NAD-dependent DNA ligase [K01972; EC 6.5.1.2]
